# Styrene degradation - Rhodococcus coprophilus
KEGG pathway rcr00643
Organism: Rhodococcus coprophilus (Prokaryotes > Bacteria > Actinomycetota > Rhodococcus)
Genes are placed on KEGG's reference pathway by orthology. The organism may not use every step.
Class: Metabolism > Xenobiotics biodegradation and metabolism

Reactions
Homogentisate => 4-Maleylacetoacetate. Homogentisate + Oxygen <=> 4-Maleylacetoacetate (R02519, EC 1.13.11.5). Catalysed by homogentisate 1,2-dioxygenase: NCTC10994_02055, NCTC10994_02930.
4-Fumarylacetoacetate => Fumarate + Acetoacetate. Acetoacetate + Fumarate <=> 4-Fumarylacetoacetate + H2O (R01364, EC 3.7.1.2). Catalysed by fumarylacetoacetase: NCTC10994_02932.
Acrylamide => Acrylic acid. Acrylic acid + Ammonia <=> Acrylamide + H2O (R05551, EC 3.5.1.4). Catalysed by amidase: nylA (NCTC10994_04052), gatA_6 (NCTC10994_04149).
2-Hydroxy-6-oxoocta-2,4,7-trienoate => Acrylic acid + 2-Hydroxy-2,4-pentadienoate. 2-Hydroxy-6-oxoocta-2,4,7-trienoate + H2O <=> 2-Hydroxy-2,4-pentadienoate + Acrylic acid (R05362, EC 3.7.1.9). Catalysed by 2-hydroxymuconate-semialdehyde hydrolase: bphD1 (NCTC10994_02703).
Phenylacetaldehyde => Phenylacetic acid. Phenylacetaldehyde + NAD+ + H2O <=> Phenylacetic acid + NADH + H+ (R02536, EC 1.2.1.39). Catalysed by phenylacetaldehyde dehydrogenase: betB (NCTC10994_02054).
2-Phenylacetamide => Phenylacetic acid. 2-Phenylacetamide + H2O <=> Phenylacetic acid + Ammonia (R02540, EC 3.5.1.4). Catalysed by amidase: nylA, gatA_6.
